206043.3 (emmamglass/ProbioticsAndWomensHealth): Exchange and demand reactions
Organism: Actinomyces oricola
46 reactions.

Boundary reactions, extracellular, both ways: Citrate; Mg; Co2+; Adenosine; Cl-; L-Cysteine; Thiamin; Pyridoxol; Ca2+; Folate; L-Phenylalanine; Riboflavin; Deoxycytidine; K+; L-Tyrosine; Nitrate; Citrulline; Oxaloacetate; Phosphate; Mn2+; Na+; PAN; L-Leucine; L-Methionine; BIOT; Fe2+; L-Proline; Nicotinamide; L-Valine; L-Tryptophan; H+; H2O; L-Alanine; L-Arginine; L-Asparagine; L-Aspartate; L-Glutamine; L-Glutamate; Glycine; L-Histidine; L-Isoleucine; L-Lysine; L-Serine; L-Threonine; D-Glucose.

Boundary reactions, cytosol, leaves the system: Biomass.